Pyrroloquinoline quinone biosynthesis in Ramlibacter henchirensis

Class: Cofactor biosynthesis. Proteins placed by automatic annotation (unreviewed entries).

Member: pyrroloquinoline-quinone synthase (EC 1.3.3.11). Genes: pqqC (EZ313_01570, A0A4Z0C5K2)
  6-(2-amino-2-carboxyethyl)-7,8-dioxo-1,2,3,4,7,8-hexahydroquinoline-2,4-dicarboxylate + 3 O2 = pyrroloquinoline quinone + 2 H2O2 + 2 H2O + H(+) [RHEA:10692]
Member: PqqA peptide cyclase (EC 1.21.98.4). Genes: pqqE (EZ313_01560, A0A4Z0C191)
  [PQQ precursor protein] + S-adenosyl-L-methionine = E-Y cross-linked-[PQQ precursor protein] + 5'-deoxyadenosine + L-methionine + H(+) [RHEA:56836]
Other members. Genes: pqqB (EZ313_01575, A0A4Z0C4J9), pqqD (EZ313_01565, A0A4Z0C4T3), pqqA (EZ313_01580, A0A4Z0CAJ5)
